Organism: Halobiforma nitratireducens JCM 10879. Proteins placed by automatic annotation (unreviewed entries).

Sub-pathway: chorismate from D-erythrose 4-phosphate and phosphoenolpyruvate
Step 4 of 7: shikimate dehydrogenase (NADP(+)) (EC 1.1.1.25). Genes: aroE (C446_02300, M0MJN2)
  shikimate + NADP(+) = 3-dehydroshikimate + NADPH + H(+) [RHEA:17737]
Step 5 of 7: shikimate kinase (EC 2.7.1.71). Genes: aroK (C446_17057, M0L724)
  shikimate + ATP = 3-phosphoshikimate + ADP + H(+) [RHEA:13121]

Not placed at a step:
Other members. Genes: C446_02922 (M0MH35)

Pathway: chorismate biosynthesis (metabolic intermediate biosynthesis) in Halobiforma nitratireducens JCM 10879.
